# Ralstonia pseudosolanacearum EN1

Carbohydrate-active enzymes of this genome, by CAZy family (locus or protein name [GenBank protein]).
Taxonomy ID: 1310165
Lineage: cellular organisms; Bacteria; Pseudomonadati; Pseudomonadota; Betaproteobacteria; Burkholderiales; Burkholderiaceae; Ralstonia; Ralstonia solanacearum species complex
Glycoside Hydrolases (GH) in 45 proteins; GlycosylTransferases (GT) in 37 proteins; Polysaccharide Lyases (PL) in 2 proteins; Carbohydrate Esterases (CE) in 6 proteins; Carbohydrate-Binding Modules (CBM) in 12 proteins

GH3 (2): ABNQ24_14505 [XCF03181.1]; ABNQ24_13080 (NagZ) [XCF00215.1]
GH5 (1): ABNQ24_25205 [XCF03637.1]
GH6+CBM2 (1): ABNQ24_19250 (ChbA) [XCF03984.1]
GH13 (2): ABNQ24_25600 (TreS) [XCF03710.1]; ABNQ24_25575 (TreY) [XCF03705.1]
GH15 (1): ABNQ24_10300 [XCE99706.1]
GH18+CBM5 (1): ABNQ24_25780 [XCF03740.1]
GH23 (5): ABNQ24_06320 [XCF03118.1]; ABNQ24_14805 [XCF00530.1]; ABNQ24_03810 [XCF02015.1]; ABNQ24_18200 [XCF03211.1]; ABNQ24_13550 [XCF00300.1]
GH23+CBM50 (1): ABNQ24_08675 [XCF02911.1]
GH24 (2): ABNQ24_18855 [XCF01284.1]; ABNQ24_01225 [XCF01545.1]
GH28 (3): ABNQ24_09665 [XCE99587.1]; ABNQ24_20525 [XCF04226.1]; ABNQ24_20765 [XCF04271.1]
GH31 (1): ABNQ24_12995 [XCF00202.1]
GH32 (1): ABNQ24_22795 [XCF04642.1]
GH37 (1): ABNQ24_25790 (TreA) [XCF03742.1]
GH73 (1): ABNQ24_26135 (FlgJ) [XCF03808.1]
GH77 (1): ABNQ24_25580 (MalQ) [XCF03706.1]
GH102 (1): ABNQ24_03480 [XCF01963.1]
GH103 (2): ABNQ24_13770 (MltB) [XCF00341.1]; ABNQ24_22570 [XCF04598.1]
GH104 (1): ABNQ24_12190 [XCF00050.1]
GH135 (1): ABNQ24_24665 [XCF03546.1]
GH166+CE21 (2): ABNQ24_01585 [XCF01610.1]; ABNQ24_06390 [XCF02494.1]
GH186 (3): ABNQ24_02265 [XCF01737.1]; ABNQ24_03315 [XCF01930.1]; ABNQ24_25710 [XCF03730.1]
GH191 (1): ABNQ24_06545 [XCF03121.1]
GHnc (4): ABNQ24_03375 [XCF01942.1]; ABNQ24_22720 [XCF04628.1]; ABNQ24_20565 [XCF04234.1]; ABNQ24_09805 (MltG) [XCE99614.1]
GHnc+GH13 (1): ABNQ24_25605 [XCF03711.1]
GT1 (1): ABNQ24_04370 [XCF02116.1]
GT2 (11): ABNQ24_06755 [XCF02564.1]; ABNQ24_06750 [XCF02563.1]; ABNQ24_26320 [XCF03841.1]; ABNQ24_06760 [XCF02565.1]; ABNQ24_10990 [XCE99831.1]; ABNQ24_14925 [XCF00551.1]; ABNQ24_03310 (MdoH) [XCF01929.1]; ABNQ24_14915 [XCF00549.1]; ABNQ24_25845 (PgaC) [XCF03751.1]; ABNQ24_26215 [XCF04721.1]; ABNQ24_16270 [XCF00794.1]
GT4 (5): ABNQ24_19535 [XCF04036.1]; ABNQ24_06415 (PelF) [XCF02499.1]; ABNQ24_07765 [XCF03129.1]; ABNQ24_21395 [XCF04382.1]; ABNQ24_21415 [XCF04386.1]
GT5 (1): ABNQ24_25610 (GlgA) [XCF03712.1]
GT9 (3): ABNQ24_14895 (WaaC) [XCF00546.1]; ABNQ24_19525 (WaaC) [XCF04035.1]; ABNQ24_15580 (WaaF) [XCF00667.1]
GT19 (1): ABNQ24_10505 (LpxB) [XCE99740.1]
GT20 (2): ABNQ24_21850 (OtsA) [XCF04467.1]; ABNQ24_20030 (OtsA) [XCF04128.1]
GT28 (1): ABNQ24_03660 (MurG) [XCF01989.1]
GT30 (1): ABNQ24_14890 (WaaA) [XCF00545.1]
GT32 (1): ABNQ24_26325 [XCF03842.1]
GT51 (2): ABNQ24_02710 [XCF01815.1]; ABNQ24_04000 (MtgA) [XCF02048.1]
GT83 (2): ABNQ24_22350 [XCF04556.1]; ABNQ24_10975 [XCE99828.1]
GT104 (1): ABNQ24_13070 (EarP) [XCF00214.1]
GT119 (1): ABNQ24_18330 (RodA) [XCF01185.1]
GT121 (2): ABNQ24_15610 [XCF00672.1]; ABNQ24_06745 [XCF02562.1]
GT122 (1): ABNQ24_14920 [XCF00550.1]
GTnc (1): ABNQ24_26795 [XCF03931.1]
PL3 (1): ABNQ24_04005 [XCF02049.1]
PLnc (1): ABNQ24_21400 [XCF04383.1]
CE4 (1): ABNQ24_07575 (PuuE) [XCF02708.1]
CE4+GH153 (1): ABNQ24_25840 (PgaB) [XCF04718.1]
CE8 (1): ABNQ24_25115 [XCF04710.1]
CE11 (1): ABNQ24_03695 (LpxC) [XCF01996.1]
CBM32 (1): ABNQ24_25800 [XCF03744.1]
CBM48+GH13 (3): ABNQ24_25590 (GlgX) [XCF03708.1]; ABNQ24_25595 (GlgB) [XCF03709.1]; ABNQ24_25585 (TreZ) [XCF03707.1]
CBM50 (4): ABNQ24_11575 [XCE99939.1]; ABNQ24_13035 [XCF00210.1]; ABNQ24_07440 (LysM) [XCF02686.1]; ABNQ24_18300 [XCF03212.1]
CBM63 (1): ABNQ24_14265 [XCF00430.1]